Organism: Chitinophaga flava. Proteins placed by automatic annotation (unreviewed entries).

Sub-pathway: (S)-tetrahydrodipicolinate from L-aspartate
Step 1 of 4: aspartate kinase (EC 2.7.2.4). Genes: DF182_17905 (A0A365XS94), DF182_02850 (A0A365XYW6)
  L-aspartate + ATP = 4-phospho-L-aspartate + ADP [RHEA:23776]
Step 1 of 4: aspartate kinase (EC 2.7.2.4); homoserine dehydrogenase (EC 1.1.1.3). Genes: DF182_02990 (A0A365XZ21)
  L-aspartate + ATP = 4-phospho-L-aspartate + ADP [RHEA:23776]
  L-homoserine + NAD(+) = L-aspartate 4-semialdehyde + NADH + H(+) [RHEA:15757]
  L-homoserine + NADP(+) = L-aspartate 4-semialdehyde + NADPH + H(+) [RHEA:15761]
Step 2 of 4: aspartate-semialdehyde dehydrogenase (EC 1.2.1.11). Genes: asd (DF182_12110, A0A365Y3V8)
  L-aspartate 4-semialdehyde + phosphate + NADP(+) = 4-phospho-L-aspartate + NADPH + H(+) [RHEA:24284]
Step 3 of 4: 4-hydroxy-tetrahydrodipicolinate synthase (EC 4.3.3.7). Genes: dapA (DF182_07220, A0A365Y2B6)
  L-aspartate 4-semialdehyde + pyruvate = (2S,4S)-4-hydroxy-2,3,4,5-tetrahydrodipicolinate + H2O + H(+) [RHEA:34171]

Sub-pathway: DL-2,6-diaminopimelate from LL-2,6-diaminopimelate
Step 1 of 1: diaminopimelate epimerase (EC 5.1.1.7). Genes: dapF (DF182_24795, A0A365XUC7)
  (2S,6S)-2,6-diaminopimelate = meso-2,6-diaminopimelate [RHEA:15393]

Sub-pathway: L-lysine from DL-2,6-diaminopimelate
Step 1 of 1: diaminopimelate decarboxylase (EC 4.1.1.20). Genes: lysA (DF182_16310, A0A365Y6A0)
  meso-2,6-diaminopimelate + H(+) = L-lysine + CO2 [RHEA:15101]

Pathway: L-lysine biosynthesis via DAP pathway (amino-acid biosynthesis) in Chitinophaga flava.
